Alpha-ribazole biosynthesis in Corynebacterium epidermidicanis

Class: Nucleoside biosynthesis. Proteins placed by automatic annotation (unreviewed entries).

Sub-pathway: alpha-ribazole from 5,6-dimethylbenzimidazole
Step 1 of 2: nicotinate-nucleotide--dimethylbenzimidazole phosphoribosyltransferase (EC 2.4.2.21). Genes: cobT (CEPID_08535, A0A0G3GXG8)
  5,6-dimethylbenzimidazole + nicotinate beta-D-ribonucleotide = alpha-ribazole 5'-phosphate + nicotinate + H(+) [RHEA:11196]
